Gluconeogenesis in Edaphosphingomonas haloaromaticamans

Class: Carbohydrate biosynthesis. Proteins placed by automatic annotation (unreviewed entries).

Member: pyruvate, water dikinase (EC 2.7.9.2). Genes: ppsA (BHE75_03730, A0A1S1HHE9)
  pyruvate + ATP + H2O = phosphoenolpyruvate + AMP + phosphate + 2 H(+) [RHEA:11364]
Member: glucose-6-phosphate isomerase (EC 5.3.1.9). Genes: pgi (BHE75_02371, A0A1S1HGM1)
  alpha-D-glucose 6-phosphate = beta-D-fructose 6-phosphate [RHEA:11816]
Member: triose-phosphate isomerase (EC 5.3.1.1). Genes: tpiA (BHE75_02747, A0A1S1HEV5)
  D-glyceraldehyde 3-phosphate = dihydroxyacetone phosphate [RHEA:18585]
Member: phosphoenolpyruvate carboxykinase (ATP) (EC 4.1.1.49). Genes: pckA (BHE75_02787, A0A1S1HEZ7)
  oxaloacetate + ATP = phosphoenolpyruvate + ADP + CO2 [RHEA:18617]
